Pathway: ABC transporters - Sphingopyxis alaskensis
KEGG pathway sal02010
Organism: Sphingopyxis alaskensis (Prokaryotes > Bacteria > Alphaproteobacteria > Sphingopyxis)
The steps and any description are KEGG's general ones. This genome's genes are matched to them by orthology.
Class: Environmental Information Processing > Membrane transport

The ATP-binding cassette (ABC) transporters form one of the largest known protein families, and are widespread in bacteria, archaea, and eukaryotes. They couple ATP hydrolysis to active transport of a wide variety of substrates such as ions, sugars, lipids, sterols, peptides, proteins, and drugs. The structure of a prokaryotic ABC transporter usually consists of three components; typically two integral membrane proteins each having six transmembrane segments, two peripheral proteins that bind and hydrolyze ATP, and a periplasmic (or lipoprotein) substrate-binding protein. Many of the genes for the three components form operons as in fact observed in many bacterial and archaeal genomes. On the other hand, in a typical eukaryotic ABC transporter, the membrane spanning protein and the ATP-binding protein are fused, forming a multi-domain protein with the membrane-spanning domain (MSD) and the nucleotide-binding domain (NBD).

Interactions and regulation (reference wiring, genes placed by orthology):
Orthophosphate is linked to the complex of Sala_0823 [pstB] + Sala_0824 [pstA] + Sala_0825 [pstC] + Sala_0826 [pstS] (relation type not given).
Spermidine/Putrescine is linked to the complex of Sala_1114 [potA] + Sala_1116 [potB] + Sala_1115 [potC] + Sala_1117 [potD] (relation type not given).
Molybdate is linked to the complex of Sala_0552 [modC] + Sala_0551 [modB] + Sala_0550 [modA] (relation type not given).
L-Amino acid is linked to the complex of Sala_2412 [aapP] + Sala_2414 [aapQ] + Sala_2415 [aapJ] (relation type not given).
Lipoprotein is linked to the complex of Sala_1176 [lolD] + Sala_1175 [lolC_E_F] (relation type not given).
Lipopolysaccharide is linked to the complex of Sala_3000 [lptB] + Sala_2177 [lptG] + Sala_2176 [lptF] (relation type not given).
Heme is linked to the complex of Sala_1822 [ccmA] + Sala_1821 [ccmB] + Sala_1519 [ccmC] (relation type not given).
Maltose/Maltodextrin is linked to Sala_1025 [malK]/Sala_0751 [msmX] (relation type not given).
Galactose oligosaccharide/Cyclomaltodextrin/Maltodextrin is linked to Sala_1025 [malK]/Sala_0751 [msmX] (relation type not given).
Melibiose/Raffinose/Isomaltotriose is linked to Sala_0751 [msmX] (relation type not given).
Mannitol/D-Sorbitol is linked to Sala_1025 [malK]/Sala_0751 [msmX] (relation type not given).
Sucrose/Maltose/alpha,alpha-Trehalose is linked to Sala_0751 [msmX] (relation type not given).
alpha,alpha-Trehalose/Maltose is linked to Sala_1025 [malK] (relation type not given).
Cellobiose is linked to Sala_0751 [msmX] (relation type not given).
alpha-1,5-L-Arabinobiose/alpha-1,5-L-Arabinotriose/alpha-1,5-L-Arabinotetraose is linked to Sala_0751 [msmX] (relation type not given).
Chitobiose is linked to Sala_0751 [msmX] (relation type not given).
Phospholipid is linked to the complex of Sala_0480 [mlaF] + Sala_0481 [mlaE] + Sala_0479 [mlaD] (relation type not given).
D-Glucose/D-Mannose is linked to Sala_0751 [msmX] (relation type not given).

Genes:
Sala_0550: molybdenum ABC transporter, periplasmic molybdate-binding protein [K02020]
Sala_0551: Molybdate ABC transporter, permease protein [K02018]
Sala_0552: ABC transporter related [K02017; EC 7.3.2.5]
Sala_1117: extracellular solute-binding protein, family 1 [K11069]
Sala_1115: binding-protein-dependent transport systems inner membrane component [K11070]
Sala_1116: binding-protein-dependent transport systems inner membrane component [K11071]
Sala_1114: spermidine/putrescine ABC transporter ATP-binding subunit [K11072; EC 7.6.2.11]
Sala_1025: ABC transporter related [K10111; EC 7.5.2.-]
Sala_0751: ABC transporter related [K10112; EC 7.5.2.-]
Sala_0479: Mammalian cell entry related [K02067]
Sala_0481: protein of unknown function DUF140 [K02066]
Sala_0480: ABC transporter related [K02065]
Sala_0826: phosphate binding protein, putative [K02040]
Sala_0825: Phosphate ABC transporter, permease protein PstC [K02037]
Sala_0824: Phosphate transport system permease protein 2 [K02038]
Sala_0823: Phosphate transport system permease protein 1 [K02036; EC 7.3.2.1]
Sala_2415: extracellular solute-binding protein, family 3 [K09969]
Sala_2414: Amino acid ABC transporter, permease protein, 3-TM region, His/Glu/Gln/Arg/opine [K09970, K09971]
Sala_2412: ABC transporter related [K09972; EC 7.4.2.1]
Sala_1175: Lipoprotein releasing system, transmembrane protein, LolC/E family [K09808]
Sala_1176: ABC transporter related [K09810; EC 7.6.2.-]
Sala_1519: heme exporter protein CcmC [K02195]
Sala_1821: cytochrome c-type biogenesis protein CcmB [K02194]
Sala_1822: heme exporter protein CcmA [K02193; EC 7.6.2.5]
Sala_2176: permease YjgP/YjgQ [K07091]
Sala_2177: permease YjgP/YjgQ [K11720]
Sala_3000: ABC transporter related [K06861; EC 7.5.2.5]
Sala_2891: protein of unknown function DUF214 [K09811]
Sala_2892: ABC transporter related [K09812]
Sala_2340: ABC transporter related [K24821]
